Pathway: Starch and sucrose metabolism - Tumebacillus avium
KEGG pathway tum00500
Organism: Tumebacillus avium (Prokaryotes > Bacteria > Bacilli > Tumebacillus)
The steps and any description are KEGG's general ones. This genome's genes are matched to them by orthology.
Class: Metabolism > Carbohydrate metabolism

[Reactions]
  Amylose <=> Starch (R02110, EC 2.4.1.18). Catalysed by 1,4-alpha-glucan branching enzyme: CBW65_00535.
  UDP-glucose => Amylose. UDP-glucose + Amylose <=> UDP + Amylose (R00292, EC 2.4.1.11). Catalysed by glycogen synthase: CBW65_19155.
  D-Glucose => D-Glucose 6-phosphate. ATP + D-Glucose <=> ADP + D-Glucose 6-phosphate (R00299, EC 2.7.1.2). Catalysed by glucokinase: CBW65_01605.
  D-Glucose 6-phosphate <=> D-Fructose 6-phosphate (R00771, EC 5.3.1.9). Catalysed by glucose-6-phosphate isomerase: CBW65_04340, CBW65_09300; glucose/mannose-6-phosphate isomerase: CBW65_12435.
  D-Fructose => D-Fructose 6-phosphate. ATP + D-Fructose <=> ADP + D-Fructose 6-phosphate (R00760, EC 2.7.1.4). Catalysed by fructokinase: CBW65_10230.
